MAP3K5: predicted functional interactions
Reactome functional interaction network. Organism: Homo sapiens.

- MAP3K5 has a predicted functional interaction (classifier score) with AIFM1 (0.88), APP (0.92), AURKA (0.88), CDK2 (0.88), CDKN1A (0.88), DUSP19 (0.88), ERN1 (0.89), FBXW11 (0.91), MAPK14 (0.90), MAPK4 (0.92), MAPK8IP3 (0.91), PARK7 (0.91), RAF1 (0.89), RB1CC1 (0.91), STK11 (0.88), TEAD2 (0.89), YWHAE (0.89), ZNF622 (0.91).